Glycine, serine and threonine metabolism in unclassified Christensenellaceae-Catabacteriaceae (metagenomic species pangenome msp_0553)
Subsystem of Gut microbiome atlas model msp_0553, a genome-scale metabolic model of unclassified Christensenellaceae-Catabacteriaceae (metagenomic species pangenome msp_0553). It holds 15 reactions.
The model file names no subsystems; reactions are grouped by the subsystem or pathway that their identifiers have in BiGG, VMH, KEGG or MetaCyc, so a group may be only a fragment of its pathway.

- CoA + L-2-Amino-acetoacetate -> Acetyl-CoA + Glycine in the cytosol. Succinyl-CoA:glycine C-succinyl-transferase(decarboxylating) (EC 2.3.1.29, 2.3.1.37), no gene assigned.
- 2-Oxoglutarate + Glycine <-> L-Glutamate + Glyoxalate in the cytosol. Glycine:2-oxoglutarate aminotransferase (EC 2.6.1.4), no gene assigned.
- 2-Oxoglutarate + phosphoserine <-> L-Glutamate + 3-Phosphonooxypyruvate in the cytosol. 3-Phosphoserine:2-oxoglutarate aminotransferase (EC 2.6.1.52), no gene assigned.
- L-Glutamate + L-Aspartate4-semialdehyde <-> 2-Oxoglutarate + L-2,4-Diaminobutyrate in the cytosol. L-2,4-diaminobutyrate:2-oxoglutarate 4-aminotransferase (EC 2.6.1.76), no gene assigned.
- H+ + L-2,4-Diaminobutyrate -> CO2 + 1,3-Propanediamine in the cytosol. L-2,4-diaminobutanoate carboxy-lyase (EC 4.1.1.86), no gene assigned.
- NADH + H+ + 3-Phosphonooxypyruvate -> NAD + 3-Phosphoglycerate in the cytosol. 3-Phospho-D-glycerate:NAD+ 2-oxidoreductase (EC 1.1.1.95), no gene assigned.
- Glycine + Acetaldehyde -> L-Threonine in the cytosol. L-Threonine acetaldehyde-lyase (EC 4.1.2.5), no gene assigned.
- H2O + Glycine + 5-10-Methylenetetrahydrofolate <-> L-Serine + Tetrahydrofolate in the cytosol. 5,10-Methylenetetrahydrofolate:glycine hydroxymethyltransferase (EC 2.1.2.1), no gene assigned.
- L-Serine -> NH3 + Pyruvate in the cytosol. L-serine ammonia-lyase (EC 4.2.1.13, 4.3.1.15, 4.3.1.17, 4.3.1.19), no gene assigned.
- ATP + L-Aspartate + H+ <-> ADP + 4-Phospho-L-aspartate in the cytosol. ATP:L-aspartate 4-phosphotransferase (EC 2.7.2.4), no gene assigned.
- NADP + Phosphate + L-Aspartate4-semialdehyde <-> NADPH + 4-Phospho-L-aspartate in the cytosol. L-Aspartate-4-semialdehyde:NADP+ oxidoreductase (phosphorylating) (EC 1.2.1.11), no gene assigned.
- H2O + O2 + Sarcosine -> H2O2 + Glycine + Formaldehyde in the cytosol. Sarcosine:oxygen oxidoreductase (demethylating) (EC 1.5.3.1), no gene assigned.
- H2O + Cystathionine <-> NH3 + L-Cysteine + 2-Oxobutyrate in the cytosol. L-Cystathionine Lysteine-lyase (deaminating) (EC 4.4.1.1), no gene assigned.
- H2O + O-Phospho-L-homoserine -> Phosphate + H+ + L-Threonine in the cytosol. O-Phospho-L-homoserine phospho-lyase (adding water) (EC 4.2.3.1, 4.2.99.2), no gene assigned.
- L-Allothreonine -> Glycine + Acetaldehyde in the cytosol. L-Allothreonine acetaldehyde-lyase (EC 4.1.2.5), no gene assigned.